D-myo-inositol (1,4,5)-trisphosphate biosynthesis

Organism: Calotropis gigantea
Source: CgiganteaCyc enzyme list, placed on PMN pathways by enzyme name (computationally predicted pathway/genome database)

Identifier: PWY-6351
Synonyms: IP3 biosynthesis
Pathway class: Cyclitol Biosynthesis
Linked pathways: D-myo-inositol (1,4,5)-trisphosphate -> D-myo-inositol (1,3,4)-trisphosphate biosynthesis; myo-inositol -> myo-inositol biosynthesis
Evidence in the reference record: computational

Summary (from the reference record of this pathway):
General Background myo-Inositol-containing phospholipids play an important role in the control of cellular functions within eukaryotic cells, being part of the intracellular signal transductions pathways from various regulators, including hormones, neurotransmitters, growth factors, and serum [PMID 164246]. When these regulators interact with their receptors in cell membranes, they induce the hydrolysis of certain phosphoinositides to produce second messenger molecules. A particularly important reaction is the cleavage of 1-phosphatidyl-1D-myo-inositol 4,5-bisphosphate, which produces two important secondary messaengers. One of the cleavage products, D-myo-inositol (1,4,5)-trisphosphate, mobilizes Ca2+ ions from intracellular vesicular stores [PMID 6605482, 6146314] while the other product, 1,2-diacyl-sn-glycerol, activates protein kinase C [PMID 438153, 6232463], resulting in a variety of biochemical and pharmacological responses. The second messengers derived from inositol phospholipids are crucial for initiation of cellular activation, proliferation, differentiation and apoptosis. Variability in the sensitivity of individual receptors to D-myo-inositol (1,4,5)-trisphosphate is a key factor that determines whether transient fluxes of Ca2+ release are destined to remain a localized phenomenon, or instead are recruited to produce calcium waves that sweep across the cell. About This Pathway Phosphatidylinositol is synthesized from CDP-diacylglycerol and myo-inositol by phosphatidylinositol synthase. This compound can be phosphorylated by several kinases. In this pathway, it is converted by phosphatidylinositol 4-kinase enzymes to phosphatidylinositol 4-phosphate, which is phosphorylated again by phosphatidylinositol-4-phosphate 5-kinases to form phosphatidylinositol 4,5-bisphosphate. Even though it has been shown that phosphatidylinositol 4,5-bisphosphate is also synthesized from phosphatidylinositol 5-phosphate [PMID 9367159], it is generally accepted that the majority of the phosphatidylinositol 4,5-bisphosphate in mammalian cells comes from phosphatidylinositol 4-phosphate phosphorylation [PMID 12897244]. The last step in this pathway, which is the most important, is catalyzed by phospholipase C enzymes. These enzymes, acting in response to receptor activation, cleave phosphatidylinositol-4,5-bisphosphate to 1,2-diacylglycerol (DAG) and D-myo-inositol (1,4,5)-trisphosphate (IP3). This signal transduction pathway is common to all eukaryotes, and these enzymes are found from yeast to mammals [PMID 4301226]. However, while yeast only have one or two isoform for each enzyme, mammals have very many isoforms (not all of which are presented here) that are expressed in different tissues and under different circumstances. The presence of so many isoforms enables the transducton of multiple signals without interference in complex networks of signaling cascades that are not yet well understood [PMID 18341203]. For example, humans have at least four isoforms of phosphatidylinositol 4-kinase, four isoforms of phosphatidylinositol-4-phosphate 5-kinase, and eleven isoforms of phospholipase C enzymes that belong to at least six distinct classes [PMID 11395409, 12117804, 17895620].

Steps:
1. a CDP-diacylglycerol + myo-inositol => a 1-phosphatidyl-1D-myo-inositol + CMP + H+ (EC 2.7.8.11; 2.7.8.11-RXN)
   enzyme: phosphatidylinositol synthase, encoded by CAL_G012293
2. a 1-phosphatidyl-1D-myo-inositol + ATP => a 1-phosphatidyl-1D-myo-inositol 4-phosphate + ADP + H+ (EC 2.7.1.67; 1-PHOSPHATIDYLINOSITOL-KINASE-RXN)
   enzyme: phosphatidylinositol 4-kinase, encoded by CAL_G005376, CAL_G012020, CAL_G018658, CAL_G003374, CAL_G003276, CAL_G003592, CAL_G018553, CAL_G008475
3. a 1-phosphatidyl-1D-myo-inositol 4-phosphate + ATP => a 1-phosphatidyl-1D-myo-inositol 4,5-bisphosphate + ADP + H+ (EC 2.7.1.68; 2.7.1.68-RXN)
   enzyme: phosphatidylinositol 4 phosphate 5 kinase, encoded by CAL_G000074, CAL_G008149, CAL_G010487, CAL_G000412, CAL_G010696, CAL_G014643, CAL_G016439, CAL_G009894, CAL_G006492, CAL_G017567, CAL_G014642
4. a 1-phosphatidyl-1D-myo-inositol 5-phosphate + ATP => a 1-phosphatidyl-1D-myo-inositol 4,5-bisphosphate + ADP + H+ (EC 2.7.1.149; 2.7.1.149-RXN)
   no enzyme is linked to this step in the database
5. a 1-phosphatidyl-1D-myo-inositol 4,5-bisphosphate + H2O => a 1,2-diacyl-sn-glycerol + D-myo-inositol (1,4,5)-trisphosphate + H+ (EC 3.1.4.11; 3.1.4.11-RXN)
   enzyme: 1-phosphatidylinositol-4,5-bisphosphate phosphodiesterase, encoded by CAL_G004254, CAL_G003618, CAL_G002520, CAL_G002519
   follows step 3

Genes (24): CAL_G012293, CAL_G005376, CAL_G012020, CAL_G018658, CAL_G003374, CAL_G003276, CAL_G003592, CAL_G018553, CAL_G008475, CAL_G000074, CAL_G008149, CAL_G010487, CAL_G000412, CAL_G010696, CAL_G014643, CAL_G016439, CAL_G009894, CAL_G006492, CAL_G017567, CAL_G014642, CAL_G004254, CAL_G003618, CAL_G002520, CAL_G002519
